L-arginine biosynthesis in Sporobacter termitidis DSM 10068

Class: Amino-acid biosynthesis. Proteins placed by automatic annotation (unreviewed entries).

Sub-pathway: N(2)-acetyl-L-ornithine from L-glutamate
Step 1 of 4: amino-acid N-acetyltransferase (EC 2.3.1.1); glutamate N-acetyltransferase (EC 2.3.1.35). Genes: argJ (SAMN02745823_02146, A0A1M5Y328)
  L-glutamate + acetyl-CoA = N-acetyl-L-glutamate + CoA + H(+) [RHEA:24292]
  N(2)-acetyl-L-ornithine + L-glutamate = N-acetyl-L-glutamate + L-ornithine [RHEA:15349]
Step 2 of 4: acetylglutamate kinase (EC 2.7.2.8). Genes: argB (SAMN02745823_02145, A0A1M5Y272)
  N-acetyl-L-glutamate + ATP = N-acetyl-L-glutamyl 5-phosphate + ADP [RHEA:14629]
Step 3 of 4: N-acetyl-gamma-glutamyl-phosphate reductase (EC 1.2.1.38). Genes: argC (SAMN02745823_02147, A0A1M5Y1G5)
  N-acetyl-L-glutamate 5-semialdehyde + phosphate + NADP(+) = N-acetyl-L-glutamyl 5-phosphate + NADPH + H(+) [RHEA:21588]
Step 4 of 4: acetylornithine transaminase (EC 2.6.1.11). Genes: argD (SAMN02745823_02144, A0A1M5Y1D4)
  N(2)-acetyl-L-ornithine + 2-oxoglutarate = N-acetyl-L-glutamate 5-semialdehyde + L-glutamate [RHEA:18049]

Sub-pathway: carbamoyl phosphate from bicarbonate
Step 1 of 1: carbamoyl-phosphate synthase (glutamine-hydrolyzing) (EC 6.3.5.5). Genes: carA (SAMN02745823_02162, A0A1M5Y236)
  hydrogencarbonate + L-glutamine + 2 ATP + H2O = carbamoyl phosphate + L-glutamate + 2 ADP + phosphate + 2 H(+) [RHEA:18633]
  L-glutamine + H2O = L-glutamate + NH4(+) [RHEA:15889]
Step 1 of 1: carbamoyl-phosphate synthase (glutamine-hydrolyzing) (EC 6.3.5.5); carbamoyl-phosphate synthase (ammonia) (EC 6.3.4.16). Genes: carB (SAMN02745823_02163, A0A1M5Y2E9)
  hydrogencarbonate + L-glutamine + 2 ATP + H2O = carbamoyl phosphate + L-glutamate + 2 ADP + phosphate + 2 H(+) [RHEA:18633]
  hydrogencarbonate + NH4(+) + 2 ATP = carbamoyl phosphate + 2 ADP + phosphate + 2 H(+) [RHEA:18029]

Sub-pathway: L-arginine from L-ornithine and carbamoyl phosphate
Step 2 of 3: argininosuccinate synthase (EC 6.3.4.5). Genes: argG (SAMN02745823_02149, A0A1M5Y2B6)
  L-citrulline + L-aspartate + ATP = 2-(N(omega)-L-arginino)succinate + AMP + diphosphate + H(+) [RHEA:10932]
Step 3 of 3: argininosuccinate lyase (EC 4.3.2.1). Genes: argH (SAMN02745823_02148, A0A1M5Y1V9)
  2-(N(omega)-L-arginino)succinate = fumarate + L-arginine [RHEA:24020]

Not placed at a step:
Other members. Genes: argR (SAMN02745823_02321, A0A1M5Y7P2)
